ferulate and sinapate biosynthesis

Organism: Zea mays P39
Source: MaizeGDB_E2P2_P39 E2P2 pathway table (computationally predicted pathway/genome database)

Steps:
1. H+ + coniferaldehyde + NADPH + dioxygen => 5-hydroxy-coniferaldehyde + NADP+ + H2O (EC 1.14.13; RXN-1142)
   no enzyme is linked to this step in the database
2. S-adenosyl-L-methionine + 5-hydroxy-coniferaldehyde => H+ + S-adenosyl-L-homocysteine + sinapaldehyde (EC 2.1.1.68; RXN-1143)
   enzyme: caffeate O-methyltransferase, encoded by Zm00040ab183710
3. sinapaldehyde + NADP+ + H2O => 2 H+ + sinapate + NADPH (EC 1.2.1; RXN-8014)
   no enzyme is linked to this step in the database
4. coniferaldehyde + NAD(P)+ + H2O => ferulate + NAD(P)H + 2 H+ (EC 1.2.1.68; RXN-1241)
   no enzyme is linked to this step in the database

Genes (1): Zm00040ab183710

Identifier: PWY-5168
Pathway class: Cinnamate Biosynthesis
Linked pathways: sinapaldehyde -> phenylpropanoid biosynthesis; coniferaldehyde -> phenylpropanoid biosynthesis; sinapate -> sinapate ester biosynthesis
Evidence in the reference record: experimental
References: PMID 11960740, 14503002, 8972602, 11429408, 11967091, 12381722, 15161961, 10430877, 10468559, 14729911, 9721273

Summary (from the reference record of this pathway):
General background: The formation of the free hydroxycinnamic acids such as caffeate, ferulate and sinapate has long been thought to derive through a series of hydroxylation and methylation reactions at the phenolic ring of cinnamic acid (free phenylpropanoid acid biosynthesis). However, intensive research directed towards the biosynthesis of phenylpropanoids has led to a significant change of the layout and interconnectivity of this central pathway (phenylpropanoid biosynthesis) giving rise to the biosynthesis of a vast variety of major secondary metabolites such as flavonoids, lignins, lignans, stilbenes and aurones [PMID 11960740] [PMID 14503002]. The discovery of new enzymes involved in the metabolic sequence of phenyplpropanoids caused the revision of the pathway generating ferulate and sinapate (this pathway) which constitute precursors for e.g. hydroxycinnamic esters (sinapate ester biosynthesis) the main secondary metabolites found in the mustard family [PMID 8972602]. About the pathway: The main stream in the phenylpropanoid pathway has been demonstrated to lead from p-coumarate to the various monolignols via coumaroyl-CoA and coniferyl aldehyde as the main branching intermediates (phenylpropanoid biosynthesis). The phenylpropanoid 3-hydroxylation resulting in the formation of 3,4-hydroxylated phenylpropanoids and their further metabolization has been shown to involve hydroxycinnamoyl-CoA esters as substrates [PMID 11429408] [PMID 11967091] [PMID 12381722] [PMID 15161961] whereas 5-hydroxylation and 5-methylation occur on the level of hydroxycinnamaldehydes and/or hydroxycinnamyl alcohols [PMID 10468559] [PMID 10430877]. The formation of the free phenylpropanoid acids ferulate and sinapate is catalyzed via the oxidation of the corresponding cinnamaldehydes as proposed earlier [PMID 10468559]. The gene (REF1) encoding the enzyme catalyzing the reaction, i.e. cinnamaldehyde dehydrogenase was characterized in Arabidopsis thaliana [PMID 14729911] and shown to possess both coniferyl aldehyde- and sinapyl aldehyde dehydrogenase activity. This enzymatic activity has been found earlier in bacteria where coniferyl aldehyde was converted to ferulate [PMID 9721273].
